Organism: Beta vulgaris
Source: MapMan bin assignment (PLAZA 5.0)

Genes assigned to this bin (1):
- EL10Ac2g02822

MapMan bin: Nucleotide metabolism > pyrimidines > de novo biosynthesis > UMP synthase
Identifier: 6.2.1.5
Parent bin: Nucleotide metabolism > pyrimidines > de novo biosynthesis
